Organism: Tieghemostelium lacteum. Proteins placed by automatic annotation (unreviewed entries).

Member: gluconokinase (EC 2.7.1.12). Genes: DLAC_09877 (A0A151Z5L1)
  D-gluconate + ATP = 6-phospho-D-gluconate + ADP + H(+) [RHEA:19433]

Pathway: D-gluconate degradation (carbohydrate acid metabolism) in Tieghemostelium lacteum.
